AGORA2 Streptococcus anginosus F0211: Fatty acid synthesis
Organism: Streptococcus anginosus F0211
85 reactions and 7 genes.

- proton + Malonyl-[acyl-carrier protein] + Octanoyl-ACP (n-C8:0ACP) → 3-Oxodecanoyl-[acyl-carrier protein] + acyl carrier protein + Carbon dioxide in the cytosol. 3-oxoacyl-[acyl-carrier-protein] synthase (n-C10:0) (EC 2.3.1.41), encoded by HMPREF0813_RS04365 and HMPREF0813_RS04340. MetaNetX MNXR81380.
- 3-Oxodecanoyl-[acyl-carrier protein] + proton + Nicotinamide adenine dinucleotide phosphate - reduced ⇌ (R)-3-Hydroxydecanoyl-[acyl-carrier protein] + Nicotinamide adenine dinucleotide phosphate in the cytosol. 3-oxoacyl-[acyl-carrier-protein] reductase (n-C10:0) (EC 1.1.1.100), encoded by HMPREF0813_RS04345 or HMPREF0813_RS08030. MetaNetX MNXR68183.
- 10-methyl-undecanoyl-ACP + proton + Malonyl-[acyl-carrier protein] → 12-methyl-3-oxo-tridecanoyl-ACP + acyl carrier protein + Carbon dioxide in the cytosol. 10-methyl-undecanoyl-ACPmalonyl-[acyl-carrier-protein] C-acyltransferase (decarboxylating) (EC 2.3.1.41), encoded by HMPREF0813_RS04340 and HMPREF0813_RS04365. MetaNetX MNXR47572.
- 12-methyl-3-oxo-tridecanoyl-ACP + proton + Nicotinamide adenine dinucleotide phosphate - reduced ⇌ 12-methyl-3-hydroxy-tridecanoyl-ACP + Nicotinamide adenine dinucleotide phosphate in the cytosol. 12-methyl-3-oxo-tridecanoyl-ACPNADP+ oxidoreductase (EC 1.1.1.100), encoded by HMPREF0813_RS08030 or HMPREF0813_RS04345. MetaNetX MNXR27700.
- Decanoyl-ACP (n-C10:0ACP) + proton + Malonyl-[acyl-carrier protein] → 3-Oxododecanoyl-[acyl-carrier protein] + acyl carrier protein + Carbon dioxide in the cytosol. 3-oxoacyl-[acyl-carrier-protein] synthase (n-C12:0) (EC 2.3.1.41), encoded by HMPREF0813_RS04340 and HMPREF0813_RS04365. MetaNetX MNXR81381.
- 3-Oxododecanoyl-[acyl-carrier protein] + proton + Nicotinamide adenine dinucleotide phosphate - reduced ⇌ (R)-3-Hydroxydodecanoyl-[acyl-carrier protein] + Nicotinamide adenine dinucleotide phosphate in the cytosol. 3-oxoacyl-[acyl-carrier-protein] reductase (n-C12:0) (EC 1.1.1.100), encoded by HMPREF0813_RS08030 or HMPREF0813_RS04345. MetaNetX MNXR68184.
- 12-methyl-tridecanoyl-ACP + proton + Malonyl-[acyl-carrier protein] → 14-methyl-3-oxo-pentadecanoyl-ACP + acyl carrier protein + Carbon dioxide in the cytosol. 12-methyl-tridecanoyl-ACPmalonyl-[acyl-carrier-protein] C-acyltransferase (decarboxylating) (EC 2.3.1.41), encoded by HMPREF0813_RS04365 and HMPREF0813_RS04340. MetaNetX MNXR47573.
- 14-methyl-3-oxo-pentadecanoyl-ACP + proton + Nicotinamide adenine dinucleotide phosphate - reduced ⇌ 14-methyl-3-hydroxy-pentadecanoyl-ACP + Nicotinamide adenine dinucleotide phosphate in the cytosol. 14-methyl-3-oxo-pentadecanoyl-ACPNADP+ oxidoreductase (EC 1.1.1.100), encoded by HMPREF0813_RS08030 or HMPREF0813_RS04345. MetaNetX MNXR27704.
- Dodecanoyl-ACP (n-C12:0ACP) + proton + Malonyl-[acyl-carrier protein] → 3-Oxotetradecanoyl-[acyl-carrier protein] + acyl carrier protein + Carbon dioxide in the cytosol. 3-oxoacyl-[acyl-carrier-protein] synthase (n-C14:0) (EC 2.3.1.41), encoded by HMPREF0813_RS04365 and HMPREF0813_RS04340. MetaNetX MNXR81382.
- 3-Oxotetradecanoyl-[acyl-carrier protein] + proton + Nicotinamide adenine dinucleotide phosphate - reduced ⇌ (R)-3-Hydroxytetradecanoyl-[acyl-carrier protein] + Nicotinamide adenine dinucleotide phosphate in the cytosol. 3-oxoacyl-[acyl-carrier-protein] reductase (n-C14:0) (EC 1.1.1.100), encoded by HMPREF0813_RS08030 or HMPREF0813_RS04345. MetaNetX MNXR68185.
- proton + Malonyl-[acyl-carrier protein] + Myristoyl-ACP (n-C14:0ACP) → 3-Oxohexadecanoyl-[acyl-carrier protein] + acyl carrier protein + Carbon dioxide in the cytosol. 3-oxoacyl-[acyl-carrier-protein] synthase (n-C16:0) (EC 2.3.1.41), encoded by HMPREF0813_RS04340 and HMPREF0813_RS04365. MetaNetX MNXR81383.
- 3-Oxohexadecanoyl-[acyl-carrier protein] + proton + Nicotinamide adenine dinucleotide phosphate - reduced ⇌ R-3-hydroxypalmitoyl-[acyl-carrier protein] + Nicotinamide adenine dinucleotide phosphate in the cytosol. 3-oxoacyl-[acyl-carrier-protein] reductase (n-C16:0) (EC 1.1.1.100), encoded by HMPREF0813_RS08030 or HMPREF0813_RS04345. MetaNetX MNXR68186.
- proton + Malonyl-[acyl-carrier protein] + Palmitoyl-ACP (n-C16:0ACP) → 3-Oxooctadecanoyl-[acyl-carrier protein] + acyl carrier protein + Carbon dioxide in the cytosol. 3-oxoacyl-[acyl-carrier-protein] synthase (n-C18:0) (EC 2.3.1.41), encoded by HMPREF0813_RS04365 and HMPREF0813_RS04340. MetaNetX MNXR79893.
- 3-Oxooctadecanoyl-[acyl-carrier protein] + proton + Nicotinamide adenine dinucleotide phosphate - reduced ⇌ (R)-3-Hydroxyoctadecanoyl-[acyl-carrier protein] + Nicotinamide adenine dinucleotide phosphate in the cytosol. 3-oxoacyl-[acyl-carrier-protein] reductase (n-C18:0) (EC 1.1.1.100), encoded by HMPREF0813_RS08030 or HMPREF0813_RS04345. MetaNetX MNXR27735.
- 2-methylpropionyl-ACP,isobutyryl-ACP + proton + Malonyl-[acyl-carrier protein] → 4-methyl-3-oxo-pentanoyl-ACP + acyl carrier protein + Carbon dioxide in the cytosol. 2-methylpropionyl-ACPmalonyl-[acyl-carrier-protein] C-acyltransferase (decarboxylating) (EC 2.3.1.41), encoded by HMPREF0813_RS04365 and HMPREF0813_RS04340. MetaNetX MNXR47568.
- 4-methyl-3-oxo-pentanoyl-ACP + proton + Nicotinamide adenine dinucleotide phosphate - reduced ⇌ 4-methyl-3-hydroxy-pentanoyl-ACP + Nicotinamide adenine dinucleotide phosphate in the cytosol. 4-methyl-3-oxo-pentanoyl-ACPNADP+ oxidoreductase (EC 1.1.1.100), encoded by HMPREF0813_RS04345 or HMPREF0813_RS08030. MetaNetX MNXR27684.
- 3-methylbutanoyl-ACP,isovaleryl-ACP + proton + Malonyl-[acyl-carrier protein] → 5-methyl-3-oxo-hexanoyl-ACP + acyl carrier protein + Carbon dioxide in the cytosol. 3-methylbutanoyl-ACPmalonyl-[acyl-carrier-protein] C-acyltransferase (decarboxylating) (EC 2.3.1.41), encoded by HMPREF0813_RS04365 and HMPREF0813_RS04340. MetaNetX MNXR47561.
- 5-methyl-3-oxo-hexanoyl-ACP + proton + Nicotinamide adenine dinucleotide phosphate - reduced ⇌ 5-methyl-3-hydroxy-hexanoyl-ACP + Nicotinamide adenine dinucleotide phosphate in the cytosol. 5-methyl-3-oxo-hexanoyl-ACPNADP+ oxidoreductase (EC 1.1.1.100), encoded by HMPREF0813_RS04345 or HMPREF0813_RS08030. MetaNetX MNXR27659.
- 5-methyl-3-hydroxy-hexanoyl-ACP → 5-methyl-trans-hex-2-enoyl-ACP + Water in the cytosol. 5-methyl-3-hydroxy-hexanoyl-ACP hydro-lyase (EC 4.2.1.59), no gene assigned. MetaNetX MNXR27660.
- 5-methyl-trans-hex-2-enoyl-ACP + proton + Nicotinamide adenine dinucleotide phosphate - reduced → 5-methyl-hexanoyl-ACP + Nicotinamide adenine dinucleotide phosphate in the cytosol. 5mthex2eACP[c][e]:nad[c]P+ oxidoreductase (A-specific) (EC 1.3.1.10), no gene assigned. MetaNetX MNXR27661.
- 5-methyl-hexanoyl-ACP + proton + Malonyl-[acyl-carrier protein] → 7-methyl-3-oxo-octanoyl-ACP + acyl carrier protein + Carbon dioxide in the cytosol. 5-methyl-hexanoyl-ACPmalonyl-[acyl-carrier-protein] C-acyltransferase (decarboxylating) (EC 2.3.1.41), encoded by HMPREF0813_RS04365 and HMPREF0813_RS04340. MetaNetX MNXR47562.
- 7-methyl-3-oxo-octanoyl-ACP + proton + Nicotinamide adenine dinucleotide phosphate - reduced ⇌ 7-methyl-3-hydroxy-octanoyl-ACP + Nicotinamide adenine dinucleotide phosphate in the cytosol. 7-methyl-3-oxo-octanoyl-ACPNADP+ oxidoreductase (EC 1.1.1.100), encoded by HMPREF0813_RS08030 or HMPREF0813_RS04345. MetaNetX MNXR27663.
- 7-methyl-3-hydroxy-octanoyl-ACP → 7-methyl-trans-oct-2-enoyl-ACP + Water in the cytosol. 7-methyl-3-hydroxy-octanoyl-ACP hydro-lyase (EC 4.2.1.59), no gene assigned. MetaNetX MNXR27664.
- 7-methyl-trans-oct-2-enoyl-ACP + proton + Nicotinamide adenine dinucleotide phosphate - reduced → 7-methyl-octanoyl-ACP + Nicotinamide adenine dinucleotide phosphate in the cytosol. 7mtoct2eACP[c][e]:nad[c]P+ oxidoreductase (A-specific) (EC 1.3.1.10), no gene assigned. MetaNetX MNXR27665.
- 7-methyl-octanoyl-ACP + proton + Malonyl-[acyl-carrier protein] → 9-methyl-3-oxo-decanoyl-ACP + acyl carrier protein + Carbon dioxide in the cytosol. 7-methyl-octanoyl-ACPmalonyl-[acyl-carrier-protein] C-acyltransferase (decarboxylating) (EC 2.3.1.41), encoded by HMPREF0813_RS04340 and HMPREF0813_RS04365. MetaNetX MNXR47563.
- 9-methyl-3-oxo-decanoyl-ACP + proton + Nicotinamide adenine dinucleotide phosphate - reduced ⇌ 9-methyl-3-hydroxy-decanoyl-ACP + Nicotinamide adenine dinucleotide phosphate in the cytosol. 9-methyl-3-oxo-decanoyl-ACPNADP+ oxidoreductase (EC 1.1.1.100), encoded by HMPREF0813_RS08030 or HMPREF0813_RS04345. MetaNetX MNXR27667.
- 9-methyl-3-hydroxy-decanoyl-ACP → 9-methyl-trans-dec-2-enoyl-ACP + Water in the cytosol. 9-methyl-3-hydroxy-decanoyl-ACP hydro-lyase (EC 4.2.1.59), no gene assigned. MetaNetX MNXR27668.
- 9-methyl-trans-dec-2-enoyl-ACP + proton + Nicotinamide adenine dinucleotide phosphate - reduced → 9-methyl-decanoyl-ACP + Nicotinamide adenine dinucleotide phosphate in the cytosol. 9mtdec2eACP[c][e]:nad[c]P+ oxidoreductase (A-specific (EC 1.3.1.10), no gene assigned. MetaNetX MNXR27669.
- 9-methyl-decanoyl-ACP + proton + Malonyl-[acyl-carrier protein] → 11-methyl-3-oxo-dodecanoyl-ACP + acyl carrier protein + Carbon dioxide in the cytosol. 9-methyl-decanoyl-ACPmalonyl-[acyl-carrier-protein] C-acyltransferase (decarboxylating) (EC 2.3.1.41), encoded by HMPREF0813_RS04365 and HMPREF0813_RS04340. MetaNetX MNXR47564.
- 11-methyl-3-oxo-dodecanoyl-ACP + proton + Nicotinamide adenine dinucleotide phosphate - reduced ⇌ 11-methyl-3-hydroxy-dodecanoyl-ACP + Nicotinamide adenine dinucleotide phosphate in the cytosol. 11-methyl-3-oxo-dodecanoyl-ACPNADP+ oxidoreductase (EC 1.1.1.100), encoded by HMPREF0813_RS08030 or HMPREF0813_RS04345. MetaNetX MNXR27671.
- 11-methyl-3-hydroxy-dodecanoyl-ACP → 11-methyl-trans-dodec-2-enoyl-ACP + Water in the cytosol. 11-methyl-3-hydroxy-dodecanoyl-ACP hydro-lyase (EC 4.2.1.59), no gene assigned. MetaNetX MNXR27672.
- 11-methyl-trans-dodec-2-enoyl-ACP + proton + Nicotinamide adenine dinucleotide phosphate - reduced → 11-methyl-dodecanoyl-ACP + Nicotinamide adenine dinucleotide phosphate in the cytosol. 11mtddec2eACP[c][e]:nad[c]P+ oxidoreductase (A-specific) (EC 1.3.1.10), no gene assigned. MetaNetX MNXR27673.
- 11-methyl-dodecanoyl-ACP + proton + Malonyl-[acyl-carrier protein] → 13-methyl-3-oxo-tetra-decanoyl-ACP + acyl carrier protein + Carbon dioxide in the cytosol. 11-methyl-dodecanoyl-ACPmalonyl-[acyl-carrier-protein] C-acyltransferase (decarboxylating) (EC 2.3.1.41), encoded by HMPREF0813_RS04365 and HMPREF0813_RS04340. MetaNetX MNXR47565.
- 13-methyl-3-oxo-tetra-decanoyl-ACP + proton + Nicotinamide adenine dinucleotide phosphate - reduced ⇌ 13-methyl-3-hydroxy-tetra-decanoyl-ACP + Nicotinamide adenine dinucleotide phosphate in the cytosol. 13-methyl-3-oxo-tetra-decanoyl-ACPNADP+ oxidoreductase (EC 1.1.1.100), encoded by HMPREF0813_RS04345 or HMPREF0813_RS08030. MetaNetX MNXR27675.
- 13-methyl-3-hydroxy-tetra-decanoyl-ACP → 13-methyl-trans-tetra-dec-2-enoyl-ACP + Water in the cytosol. 13-methyl-3-hydroxy-tetra-decanoyl-ACP hydro-lyase (EC 4.2.1.59), no gene assigned. MetaNetX MNXR27676.
- 13-methyl-trans-tetra-dec-2-enoyl-ACP + proton + Nicotinamide adenine dinucleotide phosphate - reduced → 13-methyl-tetra-decanoyl-ACP + Nicotinamide adenine dinucleotide phosphate in the cytosol. 13mtmrs2eACP[c][e]:nad[c]P+ oxidoreductase (A-specific) (EC 1.3.1.10), no gene assigned. MetaNetX MNXR27677.
- 13-methyl-tetra-decanoyl-ACP + proton + Malonyl-[acyl-carrier protein] → 15-methyl-3-oxo-hexa-decanoyl-ACP + acyl carrier protein + Carbon dioxide in the cytosol. 13-methyl-tetra-decanoyl-ACPmalonyl-[acyl-carrier-protein] C-acyltransferase (decarboxylating) (EC 2.3.1.41), encoded by HMPREF0813_RS04340 and HMPREF0813_RS04365. MetaNetX MNXR47566.
- 15-methyl-3-oxo-hexa-decanoyl-ACP + proton + Nicotinamide adenine dinucleotide phosphate - reduced ⇌ 15-methyl-3-hydroxy-hexa-decanoyl-ACP + Nicotinamide adenine dinucleotide phosphate in the cytosol. 15-methyl-3-oxo-hexa-decanoyl-ACPNADP+ oxidoreductase (EC 1.1.1.100), encoded by HMPREF0813_RS04345 or HMPREF0813_RS08030. MetaNetX MNXR27679.
- 15-methyl-3-hydroxy-hexa-decanoyl-ACP → 15-methyl-trans-hexa-dec-2-enoyl-ACP + Water in the cytosol. 15-methyl-3-hydroxy-hexa-decanoyl-ACP hydro-lyase (EC 4.2.1.59), no gene assigned. MetaNetX MNXR27680.
- 15-methyl-trans-hexa-dec-2-enoyl-ACP + proton + Nicotinamide adenine dinucleotide phosphate - reduced → 15-methyl-hexa-decanoyl-ACP + Nicotinamide adenine dinucleotide phosphate in the cytosol. 15mtpalm2eACP[c][e]:nad[c]P+ oxidoreductase (A-specific) (EC 1.3.1.10), no gene assigned. MetaNetX MNXR27681.
- 2-methylbutanoyl-ACP,2-methylbutyryl-ACP + proton + Malonyl-[acyl-carrier protein] → 4-methyl-3-oxo-hexanoyl-ACP + acyl carrier protein + Carbon dioxide in the cytosol. 4-methyl-3-oxo-hexanoyl-ACPmalonyl-[acyl-carrier-protein] C-acyltransferase (decarboxylating) (EC 2.3.1.41), encoded by HMPREF0813_RS04365 and HMPREF0813_RS04340. MetaNetX MNXR47554.
- 4-methyl-3-oxo-hexanoyl-ACP + proton + Nicotinamide adenine dinucleotide phosphate - reduced ⇌ 4-methyl-3-hydroxy-hexanoyl-ACP + Nicotinamide adenine dinucleotide phosphate in the cytosol. 4-methyl-3-oxo-hexanoyl-ACPNADP+ oxidoreductase (EC 1.1.1.100), encoded by HMPREF0813_RS04345 or HMPREF0813_RS08030. MetaNetX MNXR27634.
- 4-methyl-3-hydroxy-hexanoyl-ACP → 4-methyl-trans-hex-2-enoyl-ACP + Water in the cytosol. 4-methyl-3-hydroxy-hexanoyl-ACP hydro-lyase (EC 4.2.1.59), no gene assigned. MetaNetX MNXR27635.
- 4-methyl-trans-hex-2-enoyl-ACP + proton + Nicotinamide adenine dinucleotide phosphate - reduced → 4-methyl-hexanoyl-ACP + Nicotinamide adenine dinucleotide phosphate in the cytosol. 4mthex2eACP[c][e]:nad[c]P+ oxidoreductase (A-specific) (EC 1.3.1.10), no gene assigned. MetaNetX MNXR27636.
- 4-methyl-hexanoyl-ACP + proton + Malonyl-[acyl-carrier protein] → 6-methyl-3-oxo-octanoyl-ACP + acyl carrier protein + Carbon dioxide in the cytosol. 4-methyl-hexanoyl-ACPmalonyl-[acyl-carrier-protein] C-acyltransferase (decarboxylating) (EC 2.3.1.41), encoded by HMPREF0813_RS04365 and HMPREF0813_RS04340. MetaNetX MNXR47555.
- 6-methyl-3-oxo-octanoyl-ACP + proton + Nicotinamide adenine dinucleotide phosphate - reduced ⇌ 6-methyl-3-hydroxy-octanoyl-ACP + Nicotinamide adenine dinucleotide phosphate in the cytosol. 6-methyl-3-oxo-octanoyl-ACPNADP+ oxidoreductase (EC 1.1.1.100), encoded by HMPREF0813_RS08030 or HMPREF0813_RS04345. MetaNetX MNXR27638.
- 6-methyl-3-hydroxy-octanoyl-ACP → 6-methyl-trans-oct-2-enoyl-ACP + Water in the cytosol. 6-methyl-3-hydroxy-octanoyl-ACP hydro-lyase (EC 4.2.1.59), no gene assigned. MetaNetX MNXR27639.
- 6-methyl-trans-oct-2-enoyl-ACP + proton + Nicotinamide adenine dinucleotide phosphate - reduced → 6-methyl-octanoyl-ACP + Nicotinamide adenine dinucleotide phosphate in the cytosol. 6mtoct2eACP[c][e]:nad[c]P+ oxidoreductase (A-specific) (EC 1.3.1.10), no gene assigned. MetaNetX MNXR27640.
- 6-methyl-octanoyl-ACP + proton + Malonyl-[acyl-carrier protein] → 8-methyl-3-oxo-decanoyl-ACP + acyl carrier protein + Carbon dioxide in the cytosol. 6-methyl-octanoyl-ACPmalonyl-[acyl-carrier-protein] C-acyltransferase (decarboxylating) (EC 2.3.1.41), encoded by HMPREF0813_RS04365 and HMPREF0813_RS04340. MetaNetX MNXR47556.
- 8-methyl-3-oxo-decanoyl-ACP + proton + Nicotinamide adenine dinucleotide phosphate - reduced ⇌ 8-methyl-3-hydroxy-decanoyl-ACP + Nicotinamide adenine dinucleotide phosphate in the cytosol. 8-methyl-3-oxo-decanoyl-ACPNADP+ oxidoreductase (EC 1.1.1.100), encoded by HMPREF0813_RS08030 or HMPREF0813_RS04345. MetaNetX MNXR27642.
- 8-methyl-3-hydroxy-decanoyl-ACP → 8-methyl-trans-dec-2-enoyl-ACP + Water in the cytosol. 8-methyl-3-hydroxy-decanoyl-ACP hydro-lyase (EC 4.2.1.59), no gene assigned. MetaNetX MNXR27643.
- 8-methyl-trans-dec-2-enoyl-ACP + proton + Nicotinamide adenine dinucleotide phosphate - reduced → 8-methyl-decanoyl-ACP + Nicotinamide adenine dinucleotide phosphate in the cytosol. 8mtdec2eACP[c][e]:nad[c]P+ oxidoreductase (A-specific) (EC 1.3.1.10), no gene assigned. MetaNetX MNXR27644.
- 8-methyl-decanoyl-ACP + proton + Malonyl-[acyl-carrier protein] → 10-methyl-3-oxo-dodecanoyl-ACP + acyl carrier protein + Carbon dioxide in the cytosol. 8-methyl-decanoyl-ACPmalonyl-[acyl-carrier-protein] C-acyltransferase (decarboxylating) (EC 2.3.1.41), encoded by HMPREF0813_RS04340 and HMPREF0813_RS04365. MetaNetX MNXR47557.
- 10-methyl-3-oxo-dodecanoyl-ACP + proton + Nicotinamide adenine dinucleotide phosphate - reduced ⇌ 10-methyl-3-hydroxy-dodecanoyl-ACP + Nicotinamide adenine dinucleotide phosphate in the cytosol. 10-methyl-3-oxo-dodecanoyl-ACPNADP+ oxidoreductase (EC 1.1.1.100), encoded by HMPREF0813_RS08030 or HMPREF0813_RS04345. MetaNetX MNXR27646.
- 10-methyl-3-hydroxy-dodecanoyl-ACP → 10-methyl-trans-dodec-2-enoyl-ACP + Water in the cytosol. 10-methyl-3-hydroxy-dodecanoyl-ACP hydro-lyase (EC 4.2.1.59), no gene assigned. MetaNetX MNXR27647.
- 10-methyl-trans-dodec-2-enoyl-ACP + proton + Nicotinamide adenine dinucleotide phosphate - reduced → 10-methyl-dodecanoyl-ACP + Nicotinamide adenine dinucleotide phosphate in the cytosol. 10mtddec2eACP[c][e]:nad[c]P+ oxidoreductase (A-specific) (EC 1.3.1.10), no gene assigned. MetaNetX MNXR27648.
- 10-methyl-dodecanoyl-ACP + proton + Malonyl-[acyl-carrier protein] → 12-methyl-3-oxo-tetra-decanoyl-ACP + acyl carrier protein + Carbon dioxide in the cytosol. 10-methyl-dodecanoyl-ACPmalonyl-[acyl-carrier-protein] C-acyltransferase (decarboxylating) (EC 2.3.1.41), encoded by HMPREF0813_RS04365 and HMPREF0813_RS04340. MetaNetX MNXR47558.
- 12-methyl-3-oxo-tetra-decanoyl-ACP + proton + Nicotinamide adenine dinucleotide phosphate - reduced ⇌ 12-methyl-3-hydroxy-tetra-decanoyl-ACP + Nicotinamide adenine dinucleotide phosphate in the cytosol. 12-methyl-3-oxo-tetra-decanoyl-ACPNADP+ oxidoreductase (EC 1.1.1.100), encoded by HMPREF0813_RS04345 or HMPREF0813_RS08030. MetaNetX MNXR27650.
- 12-methyl-3-hydroxy-tetra-decanoyl-ACP → 12-methyl-trans-tetra-dec-2-enoyl-ACP + Water in the cytosol. 12-methyl-3-hydroxy-tetra-decanoyl-ACP hydro-lyase (EC 4.2.1.59), no gene assigned. MetaNetX MNXR27651.
- 12-methyl-trans-tetra-dec-2-enoyl-ACP + proton + Nicotinamide adenine dinucleotide phosphate - reduced → 12-methyl-tetra-decanoyl-ACP + Nicotinamide adenine dinucleotide phosphate in the cytosol. 12mtmrs2eACP[c][e]:nad[c]P+ oxidoreductase (A-specific) (EC 1.3.1.10), no gene assigned. MetaNetX MNXR27652.
- 12-methyl-tetra-decanoyl-ACP + proton + Malonyl-[acyl-carrier protein] → 14-methyl-3-oxo-hexa-decanoyl-ACP + acyl carrier protein + Carbon dioxide in the cytosol. 12-methyl-tetra-decanoyl-ACPmalonyl-[acyl-carrier-protein] C-acyltransferase (decarboxylating) (EC 2.3.1.41), encoded by HMPREF0813_RS04340 and HMPREF0813_RS04365. MetaNetX MNXR47559.
- 14-methyl-3-oxo-hexa-decanoyl-ACP + proton + Nicotinamide adenine dinucleotide phosphate - reduced ⇌ 14-methyl-3-hydroxy-hexa-decanoyl-ACP + Nicotinamide adenine dinucleotide phosphate in the cytosol. 14-methyl-3-oxo-hexa-decanoyl-ACPNADP+ oxidoreductase (EC 1.1.1.100), encoded by HMPREF0813_RS04345 or HMPREF0813_RS08030. MetaNetX MNXR27654.
- 14-methyl-3-hydroxy-hexa-decanoyl-ACP → 14-methyl-trans-hexa-dec-2-enoyl-ACP + Water in the cytosol. 14-methyl-3-hydroxy-hexa-decanoyl-ACP hydro-lyase (EC 4.2.1.59), no gene assigned. MetaNetX MNXR27655.
- 14-methyl-trans-hexa-dec-2-enoyl-ACP + proton + Nicotinamide adenine dinucleotide phosphate - reduced → 14-methyl-hexa-decanoyl-ACP + Nicotinamide adenine dinucleotide phosphate in the cytosol. 14mtpalm2eACP[c][e]:nad[c]P+ oxidoreductase (A-specific) (EC 1.3.1.10), no gene assigned. MetaNetX MNXR27656.
- 4-methyl-pentanoyl-ACP + proton + Malonyl-[acyl-carrier protein] → 6-methyl-3-oxo-heptanoyl-ACP + acyl carrier protein + Carbon dioxide in the cytosol. 4-methyl-pentanoyl-ACPmalonyl-[acyl-carrier-protein] C-acyltransferase (decarboxylating) (EC 2.3.1.41), encoded by HMPREF0813_RS04340 and HMPREF0813_RS04365. MetaNetX MNXR47569.
- 6-methyl-3-oxo-heptanoyl-ACP + proton + Nicotinamide adenine dinucleotide phosphate - reduced ⇌ 6-methyl-3-hydroxy-heptanoyl-ACP + Nicotinamide adenine dinucleotide phosphate in the cytosol. 6-methyl-3-oxo-heptanoyl-ACPNADP+ oxidoreductase (EC 1.1.1.100), encoded by HMPREF0813_RS08030 or HMPREF0813_RS04345. MetaNetX MNXR27688.
- Butyryl-ACP (n-C4:0ACP) + proton + Malonyl-[acyl-carrier protein] → 3-Oxohexanoyl-[acyl-carrier protein] + acyl carrier protein + Carbon dioxide in the cytosol. 3-oxoacyl-[acyl-carrier-protein] synthase (n-C6:0) (EC 2.3.1.41), encoded by HMPREF0813_RS04340 and HMPREF0813_RS04365. MetaNetX MNXR81385.
- 3-Oxohexanoyl-[acyl-carrier protein] + proton + Nicotinamide adenine dinucleotide phosphate - reduced ⇌ (R)-3-Hydroxyhexanoyl-[acyl-carrier protein] + Nicotinamide adenine dinucleotide phosphate in the cytosol. 3-oxoacyl-[acyl-carrier-protein] reductase (n-C6:0) (EC 1.1.1.100), encoded by HMPREF0813_RS08030 or HMPREF0813_RS04345. MetaNetX MNXR68190.
- 6-methyl-heptanoyl-ACP + proton + Malonyl-[acyl-carrier protein] → 8-methyl-3-oxo-nonanoyl-ACP + acyl carrier protein + Carbon dioxide in the cytosol. 6-methyl-heptanoyl-ACPmalonyl-[acyl-carrier-protein] C-acyltransferase (decarboxylating) (EC 2.3.1.41), encoded by HMPREF0813_RS04365 and HMPREF0813_RS04340. MetaNetX MNXR47570.
- 8-methyl-3-oxo-nonanoyl-ACP + proton + Nicotinamide adenine dinucleotide phosphate - reduced ⇌ 8-methyl-3-hydroxy-nonanoyl-ACP + Nicotinamide adenine dinucleotide phosphate in the cytosol. 8-methyl-3-oxo-nonanoyl-ACPNADP+ oxidoreductase (EC 1.1.1.100), encoded by HMPREF0813_RS04345 or HMPREF0813_RS08030. MetaNetX MNXR27692.
- proton + Hexanoyl-ACP (n-C6:0ACP) + Malonyl-[acyl-carrier protein] → 3-Oxooctanoyl-[acyl-carrier protein] + acyl carrier protein + Carbon dioxide in the cytosol. 3-oxoacyl-[acyl-carrier-protein] synthase (n-C8:0) (EC 2.3.1.41), encoded by HMPREF0813_RS04365 and HMPREF0813_RS04340. MetaNetX MNXR81386.
- 3-Oxooctanoyl-[acyl-carrier protein] + proton + Nicotinamide adenine dinucleotide phosphate - reduced ⇌ (R)-3-Hydroxyoctanoyl-[acyl-carrier protein] + Nicotinamide adenine dinucleotide phosphate in the cytosol. 3-oxoacyl-[acyl-carrier-protein] reductase (n-C8:0) (EC 1.1.1.100), encoded by HMPREF0813_RS04345 or HMPREF0813_RS08030. MetaNetX MNXR68191.
- 8-methyl-nonanoyl-ACP + proton + Malonyl-[acyl-carrier protein] → 10-methyl-3-oxo-undecanoyl-ACP + acyl carrier protein + Carbon dioxide in the cytosol. 8-methyl-nonanoyl-ACPmalonyl-[acyl-carrier-protein] C-acyltransferase (decarboxylating) (EC 2.3.1.41), encoded by HMPREF0813_RS04365 and HMPREF0813_RS04340. MetaNetX MNXR47571.
- 10-methyl-3-oxo-undecanoyl-ACP + proton + Nicotinamide adenine dinucleotide phosphate - reduced ⇌ 10-methyl-3-hydroxy-undecanoyl-ACP + Nicotinamide adenine dinucleotide phosphate in the cytosol. 10-methyl-3-oxo-undecanoyl-ACPNADP+ oxidoreductase (EC 1.1.1.100), encoded by HMPREF0813_RS08030 or HMPREF0813_RS04345. MetaNetX MNXR27696.
- (S)-3-hydroxybutanoyl-CoA(4-) ⇌ crotonoyl-CoA(4-) + Water in the cytosol. 3-hydroxyacyl-CoA dehydratase (3-hydroxybutanoyl-CoA) (EC 4.2.1.17), encoded by WP_003043475.1. MetaNetX MNXR1863.
- (R)-3-hydroxybutanoyl-CoA(4-) ⇌ crotonoyl-CoA(4-) + Water in the cytosol. 3-hydroxyacyl-CoA ((R)-3-hydroxybutanoyl-CoA) (EC 4.2.1.55), encoded by HMPREF0813_RS07885 or WP_003029670.1. MetaNetX MNXR154.
- 2-Methylprop-2-enoyl-CoA + Water → (S)-3-Hydroxyisobutyryl-CoA in the cytosol. 3-hydroxyacyl-CoA dehydratase (3-hydroxyisobutyryl-CoA) (EC 4.2.1.17), encoded by WP_003043475.1. MetaNetX MNXR32870.
- (S)-3-Hydroxyoctanoyl-CoA ⇌ Water + trans-Oct-2-enoyl-CoA in the cytosol. 3-hydroxyacyl-CoA dehydratase (3-hydroxyoctanoyl-CoA) (EC 4.2.1.17), encoded by WP_003043475.1. MetaNetX MNXR1867.
- (S)-3-Hydroxydecanoyl-CoA ⇌ trans-Dec-2-enoyl-CoA + Water in the cytosol. 3-hydroxyacyl-CoA dehydratase (3-hydroxydecanoyl-CoA) (EC 4.2.1.17), encoded by WP_003043475.1. MetaNetX MNXR1868.
- (S)-3-Hydroxydodecanoyl-CoA ⇌ trans-Dodec-2-enoyl-CoA + Water in the cytosol. 3-hydroxyacyl-CoA dehydratase (3-hydroxydodecanoyl-CoA) (EC 4.2.1.17), encoded by WP_003043475.1. MetaNetX MNXR1869.
- (S)-3-Hydroxytetradecanoyl-CoA ⇌ Water + trans-Tetradec-2-enoyl-CoA in the cytosol. 3-hydroxyacyl-CoA dehydratase (3-hydroxytetradecanoyl-CoA) (EC 4.2.1.17), encoded by WP_003043475.1. MetaNetX MNXR1870.
- (S)-3-Hydroxyhexadecanoyl-CoA ⇌ Water + trans-Hexadec-2-enoyl-CoA in the cytosol. 3-hydroxyacyl-CoA dehydratase (3-hydroxyhexadecanoyl-CoA) (EC 4.2.1.17), encoded by WP_003043475.1. MetaNetX MNXR1871.
- 2-methylcrotonoyl-CoA(4-) + Water ⇌ (2S,3S)-3-hydroxy-2-methylbutanoyl-CoA(4-) in the cytosol. 2-Methylprop-2-enoyl-CoA (2-Methylbut-2-enoyl-CoA) (EC 4.2.1.17), encoded by WP_003043475.1. MetaNetX MNXR1873.
- Acetyl-ACP + proton + Malonyl-[acyl-carrier protein] → acyl carrier protein + Acetoacetyl-ACP + Carbon dioxide in the cytosol. beta-ketoacyl-ACP synthase (EC 2.3.1.41), encoded by HMPREF0813_RS04340 and HMPREF0813_RS04365. MetaNetX MNXR83172.
- Acetoacetyl-ACP + proton + Nicotinamide adenine dinucleotide phosphate - reduced ⇌ (3R)-3-Hydroxyacyl-[acyl-carrier protein] + Nicotinamide adenine dinucleotide phosphate in the cytosol. 3-oxoacyl-[acyl-carrier-protein] reductase (n-C4:0) (EC 1.1.1.100), encoded by HMPREF0813_RS04345 or HMPREF0813_RS08030. MetaNetX MNXR74285.

Genes: HMPREF0813_RS04345, HMPREF0813_RS08030, HMPREF0813_RS04365, HMPREF0813_RS04340, WP_003043475.1, HMPREF0813_RS07885, WP_003029670.1